MapMan bin: Lipid metabolism > lipid A biosynthesis > UDP-3-O-(3-hydroxymyristoyl)glucosamine N-acyltransferase (LpxD)
Species: Punica granatum
Database: MapMan bin assignment (PLAZA 5.0)
Identifier: 5.6.3
Parent bin: Lipid metabolism > lipid A biosynthesis

Genes assigned to this bin (1):
- PGR031G0385
